Urate degradation in Actinomadura harenae

Class: Purine metabolism. Proteins placed by automatic annotation (unreviewed entries).

Sub-pathway: (S)-allantoin from urate
Step 1 of 3: factor independent urate hydroxylase (EC 1.7.3.3). Genes: pucL (EBO15_23870, A0A3M2LUK0)
  urate + O2 + H2O = 5-hydroxyisourate + H2O2 [RHEA:21368]
